# LOC103874430 targets

Organism: Brassica rapa
Source: PlantRegMap
Method: promoter motif matches that lie in conserved elements or pass the FunTFBS conservation filter

Targets with a functional binding site (FunTFBS) (53):
LOC103827944, LOC103828032, LOC103828624, LOC103828817, LOC103828854, LOC103830638, LOC103832563, LOC103833744, LOC103834212, LOC103834393, LOC103835789, LOC103836799, LOC103837202, LOC103837455, LOC103837869, LOC103838137, LOC103839993, LOC103840146, LOC103840489, LOC103840539, LOC103840644, LOC103843342, LOC103844280, LOC103847447, LOC103849193,
LOC103849442, LOC103850029, LOC103850871, LOC103850990, LOC103850993, LOC103853611, LOC103854307, LOC103854831, LOC103855135, LOC103855136, LOC103855311, LOC103855886, LOC103856017, LOC103856042, LOC103858817, LOC103858966, LOC103859758, LOC103862672, LOC103866454, LOC103867182, LOC103868650, LOC103869526, LOC103870307, LOC103872629, LOC103873578,
LOC103873838, LOC103875435, TRNAL-CAA

Targets with a motif in a conserved element (199):
LOC103860014, LOC103863562, LOC103841686, LOC103846756, LOC103860965, LOC103856123, LOC103841390, LOC103871494, LOC103829905, LOC103850682, LOC103872375, LOC103865654, LOC103873924, LOC103848475, LOC103870068, LOC103855464, LOC103831183, LOC103833095, LOC103866314, LOC103835067, LOC103851298, LOC103867312, LOC103866646, LOC103833045, LOC103836998,
LOC103845801, LOC103845127, LOC103850161, LOC103873237, LOC103828965, TRNAL-CAG, LOC103854406, LOC103861957, LOC103850248, LOC103844256, LOC103833108, LOC103849251, LOC103836097, LOC103833186, LOC103857801, LOC103871364, LOC103849546, LOC103845126, LOC103871797, LOC103838501, LOC103865434, LOC103850311, TRNAV-AAC, LOC103844963, LOC103843679,
LOC103829489, LOC103872390, LOC103857669, LOC103832582, LOC103847444, LOC103865433, LOC103835771, LOC103864242, LOC103827608, LOC103855758, LOC103850974, LOC103857896, LOC103866645, LOC103845645, LOC103832342, LOC103846457, LOC103834657, LOC103851296, LOC103855889, LOC103858384, LOC103850299, LOC103861057, LOC103861386, LOC103858138, LOC103841323,
LOC103858381, LOC103830410, LOC103866197, LOC103866738, LOC103846425, LOC103848084, LOC103829005, LOC103850878, LOC103829787, LOC103871119, LOC103862168, LOC103838078, LOC103871971, LOC103850757, LOC103865321, LOC103866717, LOC103858248, LOC103859022, LOC103852748, LOC103860771, LOC103861692, LOC103871407, LOC103859197, LOC103850091, LOC103856402,
LOC103870306, LOC103864162, LOC103852412, LOC103850050, LOC103873764, LOC103871044, LOC103846757, LOC103843087, LOC103872374, LOC103866583, LOC103861824, LOC103831079, LOC103845341, TRNAA-CGC, LOC103866100, LOC103870983, LOC103871003, LOC103870737, LOC103836999, LOC103863391, LOC103837560, LOC103856646, LOC103835192, LOC103866040, LOC103845705,
LOC103869814, LOC103871276, LOC103842559, LOC103856225, LOC103872048, LOC103867383, LOC103834927, LOC103845304, LOC103836574, LOC103847914, LOC103844415, LOC103854600, LOC103841788, LOC103847901, LOC103846676, LOC103848193, LOC103870721, LOC103855894, LOC103833914, LOC103835994, LOC103859600, LOC103846822, LOC103860767, LOC103850759, LOC103850725,
LOC103872605, LOC103851801, LOC103833530, LOC103874453, LOC103855481, LOC103862324, LOC103846774, LOC103861521, LOC103861708, LOC103832341, LOC103833529, LOC103843020, LOC103873389, LOC103875233, LOC103874562, LOC103831319, LOC103828754, LOC103847094, LOC103846569, LOC103846335, LOC103850055, LOC103864842, LOC103831732, LOC103867556, LOC103834382,
LOC103835793, LOC103847390, LOC103873236, LOC103868242, LOC103842510, LOC103875225, LOC103874287, LOC103851043, LOC103834360, LOC103838291, LOC103843537, LOC103859195, LOC103862156, LOC103859549, LOC103828491, LOC103835277, LOC103854824, LOC103851882, LOC103866377, LOC103837292, LOC103862845, LOC103832752, LOC103833187, LOC103866735

Product: GATA transcription factor 12
